Carnitine biosynthesis in Coniella lustricola

Class: Amine and polyamine biosynthesis. Proteins placed by automatic annotation (unreviewed entries).

Member: trimethyllysine dioxygenase (EC 1.14.11.8). Genes: BD289DRAFT_423336 (A0A2T3AJP6)
  N(6),N(6),N(6)-trimethyl-L-lysine + 2-oxoglutarate + O2 = (3S)-3-hydroxy-N(6),N(6),N(6)-trimethyl-L-lysine + succinate + CO2 [RHEA:14181]
